One subsystem of AGORA2 Escherichia sp 3 2 53FAA, a genome-scale metabolic model of Escherichia sp 3 2 53FAA, version 2.01: 7 reactions and 10 genes.

1. N-acetylglutamate synthase, EC 2.3.1.1
   Acetyl-CoA + L-glutamate -> N-acetyl-L-glutamate(2-) + CoA + H+  (cytosol)
   Genes: 469598.5.1680_1.peg
   MetaNetX MNXR30582

2. Acetylornithine deacetylase, reversible, EC 3.5.1.14, 3.5.1.16
   N(2)-acetyl-L-ornithine + H2O <-> Acetate + Ornithine  (cytosol)
   Genes: 469598.5.1363.peg or 469598.5.2010_10.peg or 469598.5.4139.peg
   MetaNetX MNXR30607

3. ornithine carbamoyltransferase, EC 2.1.3.3
   Carbamoyl phosphate + Ornithine <-> L-citrulline + H+ + phosphate  (cytosol)
   Genes: 469598.5.3526_21.peg or 469598.5.3531_21.peg
   MetaNetX MNXR51003

4. Ornithine Decarboxylase, EC 4.1.1.17
   H+ + Ornithine -> CO2 + Putrescine  (cytosol)
   Genes: 469598.5.peg.1545 or 469598.5.peg.315
   Rhea 22967; KEGG R00670; MetaNetX MNXR102209

5. Spermidine Synthase, EC 2.5.1.16
   S-Adenosylmethioninamine + Putrescine -> 5-Methylthioadenosine + H+ + Spermidine  (cytosol)
   Genes: 469598.5.peg.3910
   KEGG R01920; MetaNetX MNXR95860

6. N-acetyl-g-glutamyl-phosphate reductase, EC 1.2.1.38
   2-acetamido-5-oxopentanoate + NADP+ + phosphate <-> N-acetyl-L-gamma-glutamyl phosphate(3-) + H+ + NADPH  (cytosol)
   Genes: 469598.5.4708.peg
   MetaNetX MNXR571

7. L-Glutamate 5-Semialdehyde Dehydratase (Spontaneous)
   L-Glutamate 5-semialdehyde -> 1-Pyrroline-5-carboxylate + H2O + H+  (cytosol)
   Rhea 28237; KEGG R03314; MetaNetX MNXR99897

Genes: 469598.5.1680_1.peg, 469598.5.1363.peg, 469598.5.2010_10.peg, 469598.5.4139.peg, 469598.5.4708.peg, 469598.5.3526_21.peg, 469598.5.3531_21.peg, 469598.5.peg.1545, 469598.5.peg.315, 469598.5.peg.3910

Subsystem: Urea cycle